# Pentose phosphate pathway - Ectothiorhodospiraceae bacterium BW-2
KEGG pathway ebx00030
Organism: Ectothiorhodospiraceae bacterium BW-2 (Prokaryotes > Bacteria > other Gammaproteobacteria > unclassified Ectothiorhodospiraceae)
Derived from the reference map by orthology, which does not show that the pathway is active here.
Only part of this genome's gene assignments is listed here.
Class: Metabolism > Carbohydrate metabolism

The pentose phosphate pathway is a process of glucose turnover that produces NADPH as reducing equivalents and pentoses as essential parts of nucleotides. There are two different phases in the pathway. One is irreversible oxidative phase in which glucose-6P is converted to ribulose-5P by oxidative decarboxylation, and NADPH is generated. The other is reversible non-oxidative phase in which phosphorylated sugars are interconverted to generate xylulose-5P, ribulose-5P, and ribose-5P. Phosphoribosyl pyrophosphate (PRPP) formed from ribose-5P is an activated compound used in the biosynthesis of histidine and purine/pyrimidine nucleotides. This pathway map also shows the Entner-Doudoroff pathway where 6-P-gluconate is dehydrated and then cleaved into pyruvate and glyceraldehyde-3P.

## Pentose phosphate pathway, oxidative phase, glucose-6P => ribulose-5P (module M00006, complete in this genome)
1. beta-D-Glucose 6-phosphate => D-Glucono-1,5-lactone 6-phosphate. beta-D-Glucose 6-phosphate + NADP+ <=> D-Glucono-1,5-lactone 6-phosphate + NADPH + H+ (R02736, EC 1.1.1.363, 1.1.1.49). Catalysed by glucose-6-phosphate 1-dehydrogenase: zwf (D5085_14535). Alternatively: beta-D-Glucose 6-phosphate + NAD+ <=> D-Glucono-1,5-lactone 6-phosphate + NADH + H+ (R10907, EC 1.1.1.363). Catalysed by glucose-6-phosphate 1-dehydrogenase: zwf.
2. D-Glucono-1,5-lactone 6-phosphate => 6-Phospho-D-gluconate. D-Glucono-1,5-lactone 6-phosphate + H2O <=> 6-Phospho-D-gluconate (R02035, EC 3.1.1.31). Catalysed by 6-phosphogluconolactonase: pgl (D5085_14540).
3. 6-Phospho-D-gluconate => D-Ribulose 5-phosphate. 6-Phospho-D-gluconate + NADP+ <=> D-Ribulose 5-phosphate + CO2 + NADPH + H+ (R01528, EC 1.1.1.44). Catalysed by 6-phosphogluconate dehydrogenase: gnd (D5085_14530). Alternatively: 6-Phospho-D-gluconate + NAD+ <=> D-Ribulose 5-phosphate + CO2 + NADH + H+ (R10221, EC 1.1.1.343). Catalysed by 6-phosphogluconate dehydrogenase: gnd.

## Further reactions
- D-Ribulose 5-phosphate <=> D-Ribose 5-phosphate. D-Ribose 5-phosphate <=> D-Ribulose 5-phosphate (R01056, EC 5.3.1.6). Catalysed by ribose 5-phosphate isomerase A: rpiA (D5085_13575).

## Modules complete in this genome
- Pentose phosphate pathway, oxidative phase, glucose-6P => ribulose-5P (M00006)
